Pathway: Degradation of flavonoids - Cellulophaga omnivescoria
KEGG pathway comn00946
Organism: Cellulophaga omnivescoria (Prokaryotes > Bacteria > Bacteroidota > Cellulophaga)
Genes are placed on KEGG's reference pathway by orthology. The organism may not use every step.
Only part of this genome's gene assignments is listed here.
Class: Metabolism > Biosynthesis of other secondary metabolites

Reactions
* Daidzin => Daidzein. Daidzin + H2O <=> Daidzein + beta-D-Glucose (R13051, EC 3.2.1.21). Catalysed by beta-glucosidase: bglX (PBN93_06275), bglX (PBN93_16020).
* Genistin => Genistein. Genistin + H2O <=> Genistein + beta-D-Glucose (R13052, EC 3.2.1.21). Catalysed by beta-glucosidase: bglX.
* Isoquercitrin => Quercetin. Isoquercitrin + H2O <=> Quercetin + beta-D-Glucose (R13065, EC 3.2.1.21). Catalysed by beta-glucosidase: bglX.
* Naringenin 7-O-beta-D-glucoside => Naringenin. Naringenin 7-O-beta-D-glucoside + H2O <=> Naringenin + beta-D-Glucose (R13081, EC 3.2.1.21). Catalysed by beta-glucosidase: bglX.
